NADH repair (eukaryotes)

Organism: Medicago truncatula
Source: MtruncatulaCyc table of 20230103 (computationally predicted pathway/genome database)

Identifier: PWY-6938
Pathway class: Generation of Precursor Metabolites and Energy
Evidence in the reference record: computational

Summary (from the reference record of this pathway):
Studies in the 1950's have shown that glyceraldehyde 3-phosphate dehydrogenase slowly catalyzes the formation of a hydrated form of NADH, called NADHX, from NADH [PMID 13174589]. The equilibrium of this hydration reaction is in favor (100/1) of the hydrated form [PMID 3061454], making the reaction virtually irreversible. In addition, NADHX can be formed spontaneously from NADH under slightly acidic conditions.

NADHX and NADPHX are inhibitors of several dehydrogenases [PMID 9851831] and it is thus important to eliminate them. This is achieved by the enzyme ATP-dependent NAD(P)H-hydrate dehydratase which has been originally described from yeast [Meinhart56]. Upon identification of the yeast enzyme it was found that homologs are found in the overwhelming majority of eukaryotes and prokaryotes. The human and yeast enzymes also accept (S)-NADPHX, with higher maximal activity [PMID 21994945].

Since both (R)-NADHX and (S)-NADHX are formed, but ATP-dependent NAD(P)H-hydrate dehydratase can only accept the S-form, the R form needs to be epimerized to the S-form before it can converted back to NADH. This is achieved by the enzyme NADHX epimerase [PMID 21994945].

While the two enzymes are encoded by two different genes in yeast and humans, in Escherichia coli a single bifunctional protein (encoded by the YjeF gene) is responsible for catalyzing both reactions. However, that protein differs from the eukaryotic proteins by using ADP rather than ATP to drive the dehydration reaction [PMID 21994945].

Reactions in order:
1. NADH + H2O => (R)-NADHX (RXN-12754; spontaneous)
2. (R)-NADHX => (S)-NADHX (EC 5.1.99.6; RXN-12752)
   enzyme: NADHX epimerase, encoded by MtrunA17_Chr3g0133251
3. NADH + H2O => (S)-NADHX (RXN-12753; spontaneous)
4. ATP + (S)-NADHX => H+ + phosphate + NADH + ADP (EC 4.2.1.93; 4.2.1.93-RXN)
   enzyme: ATP-dependent NADH-hydrate dehydratase, encoded by MtrunA17_Chr2g0287881
   follows step 2

Genes (2): MtrunA17_Chr3g0133251, MtrunA17_Chr2g0287881
